AGORA2 Lachnospiraceae nov ERR171283: Thiamine metabolism
Organism: Lachnospiraceae nov ERR171283
6 reactions and 8 genes.
Reactions are grouped by the subsystem they have in other AGORA2 strains.

1. hydroxyethylthiazole kinase (HETZK), EC 2.7.1.50
   4-Methyl-5-(2-hydroxyethyl)-thiazole + ATP => 4-Methyl-5-(2-phosphoethyl)-thiazole + ADP + H+  (cytoplasm)
   Genes: ERR171283.contigs.RAST.CDS.3112

2. thiamine-phosphate diphosphorylase (TMPPP), EC 2.5.1.3
   2-Methyl-4-amino-5-hydroxymethylpyrimidine diphosphate + 4-Methyl-5-(2-phosphoethyl)-thiazole + H+ => Diphosphate + Thiamin monophosphate  (cytoplasm)
   Genes: ERR171283.contigs.RAST.CDS.3111

3. hydroxymethylpyrimidine kinase (ATP) (HMPK1), EC 2.7.1.49
   4-Amino-5-hydroxymethyl-2-methylpyrimidine + ATP => 4-Amino-2-methyl-5-phosphomethylpyrimidine + ADP + H+  (cytoplasm)
   Genes: ERR171283.contigs.RAST.CDS.3109

4. phosphomethylpyrimidine kinase (PMPK), EC 2.7.4.7
   4-Amino-2-methyl-5-phosphomethylpyrimidine + ATP => 2-Methyl-4-amino-5-hydroxymethylpyrimidine diphosphate + ADP  (cytoplasm)
   Genes: ERR171283.contigs.RAST.CDS.3109

5. thiazole phosphate synthesis (THZPSN)
   ATP + L-cysteine + 1-deoxy-D-xylulose 5-phosphate + L-tyrosine => 4-Hydroxy-benzyl alcohol + 4-Methyl-5-(2-phosphoethyl)-thiazole + L-alanine + AMP + CO2 + H2O + H+ + Diphosphate  (cytoplasm)
   Genes: (ERR171283.contigs.RAST.CDS.657 or ERR171283.contigs.RAST.CDS.2341 or ERR171283.contigs.RAST.CDS.1160 or ERR171283.contigs.RAST.CDS.2029) and unknown genes

6. Thiamin Pyrophosphokinase (Ec 2.7.6.2) (TMDPK)
   ATP + Thiamin => AMP + H+ + Thiamine diphosphate  (cytoplasm)
   Genes: ERR171283.contigs.RAST.CDS.907